# Chromatin organisation > post-translational histone modification > histone acetylation > NuA4 histone acetyltransferase complex > assembly platform > assembly platform component TRA1

Organism: Glycine max
Source: MapMan bin assignment (MapMan store resource 533)

Genes assigned to this bin (2):
- LOC100800422 (transformation/transcription domain-associated protein)
- LOC100819389 (transformation/transcription domain-associated protein)

Identifier: 12.3.2.1.2.2
Parent bin: Chromatin organisation > post-translational histone modification > histone acetylation > NuA4 histone acetyltransferase complex > assembly platform
